Glucocorticoid biosynthesis

Organism: Bos taurus
Source: Reactome R-BTA-194002; GO: glucocorticoid biosynthetic process (GO:0006704)

Inferred computationally, by protein orthology, from the curated human pathway; names of forms and residue numbers follow that pathway's proteins.

Evidence (PubMed): 15583024

Part of: Metabolism of steroid hormones

Steps, following the curated links (steps without a link are placed after those that make their inputs):

Reaction 1: CYP17A1 17-hydroxylates PREG
Inputs: PREG + NADPH + O2 + H+
Outputs: H2O + 17aHPREG + NADP+
Compartment: cytosol
Catalysed by: Homologues of CYP17A1 [endoplasmic reticulum membrane], steroid 17-alpha-monooxygenase activity (EC 1.14.14.19, 1.14.14.32)
Where:
  PREG = pregnenolone
  17aHPREG = 17alpha-hydroxypregnenolone
  Homologues of CYP17A1 = any of CYP17A1 (LOC132342070), CYP17A1
Evidence (PubMed): 10406467
Followed by: step 2
Leads on, in another pathway, to: CYP17A1 cleaves 17aHPREG to DHA (in Androgen biosynthesis)

Reaction 2: 17-hydroxypregnenolone + NAD+ => pregn-5-ene-3,20-dione-17-ol + NADH + H+
Inputs: 17aHPREG + NAD
Outputs: pregn-5-ene-3,20-dione-17-ol + H+ + NADH
Compartment: cytosol
Catalysed by: 3-beta-HSD [endoplasmic reticulum membrane], 3-beta-hydroxy-Delta5-steroid dehydrogenase (NAD+) activity (EC 1.1.1.145)
Where:
  pregn-5-ene-3,20-dione-17-ol = 17alpha-hydroxypregn-5-ene-3,20-dione
  3-beta-HSD = any of HSD3B1 homodimer, HSD3B2 homodimer
  HSD3B1 homodimer = complex of 2 HSD3B1
  HSD3B2 homodimer = complex of 2 HSD3B2 (HSD3B1)
Evidence (PubMed): 2243100, 12832414, 2770297, 1944309
Followed by: step 3

Reaction 3: Pregn-5-ene-3,20-dione-17-ol isomerizes to 17-hydroxyprogesterone
Inputs: pregn-5-ene-3,20-dione-17-ol
Outputs: 17aHPROG
Compartment: cytosol
Catalysed by: 3-beta-HSD [endoplasmic reticulum membrane], steroid Delta-isomerase activity (EC 5.3.3.1)
Where:
  17aHPROG = 17alpha-hydroxyprogesterone
Evidence (PubMed): 2243100
Followed by: step 4

Reaction 4: CYP21A2 oxidises 17HPROG
Inputs: NADPH + O2 + 17aHPROG + H+
Outputs: H2O + 11-deoxycortisol + NADP+
Compartment: cytosol
Catalysed by: CYP21A2 [endoplasmic reticulum membrane], progesterone 21-hydroxylase activity
Evidence (PubMed): 3487786, 3038528
Follows, from another pathway: CYP17A1 17-hydroxylates P4 to 17aHPROG (in Androgen biosynthesis)

Reaction 5: CYP11B1 oxidises 11DCORT
Inputs: 11DCORT + O2 + 2 NADPH + 2 H+
Outputs: CORT + 2 NADP+ + H2O
Compartment: mitochondrial matrix
Catalysed by: Cytochrome P450 (CYP11B1 based) [mitochondrial inner membrane], steroid 11-beta-monooxygenase activity (EC 1.14.15.4)
Positive regulators: POMC(138-176) [cytosol]
Where:
  11DCORT = 11-deoxycortisol
  CORT = cortisol
  Cytochrome P450 (CYP11B1 based) = any of Homologues of CYP11B1, CYP11B2 (CYP11B1)
  Homologues of CYP11B1 = any of CYP11B1 (LOC787628), CYP11B1 homologue F1MU47, CYP11B2 (CYP11B1)
Evidence (PubMed): 9536209, 1741400, 2592361

Reaction 6: HSD11B2,HSD11B1 dimer oxidise CORT to COR
Inputs: NADP+ + CORT
Outputs: NADPH + COR + H+
Compartment: cytosol
Catalysed by: HSD11B2, HSD11B1 dimer [endoplasmic reticulum membrane], 11-beta-hydroxysteroid dehydrogenase (NAD+) activity
Where:
  COR = cortisone
  HSD11B2, HSD11B1 dimer = any of HSD11B1 dimer, HSD11B2
  HSD11B1 dimer = complex of 2 HSD11B1
Evidence (PubMed): 1885595, 2889032

Reaction 7: Corticosteroids bind to CBG in blood
Inputs: SERPINA6 + Corticosteroids
Outputs: CBG:Corticosteroids
Compartment: extracellular region
Catalysed by: SERPINA6, molecular carrier activity
Where:
  Corticosteroids = any of DOC, ALDO, CORT, P4
  DOC = 11-deoxycorticosterone
  ALDO = aldosterone
  P4 = progesterone
  CBG:Corticosteroids = complex of SERPINA6, Corticosteroids
Evidence (PubMed): 7195404, 3299377

Participating genes (11): CYP11B1, CYP17A1, CYP21A2, F1MU47, HSD11B1, HSD11B2, HSD3B1, LOC132342070, LOC787628, POMC, SERPINA6